Organism: Ceratophyllum demersum
Source: MapMan bin assignment (PLAZA 5.0)

Genes assigned to this bin (1):
- CDE01G0628

MapMan bin: RNA biosynthesis > RNA polymerase II-dependent transcription > RNA polymerase-II phosphorylation/dephosphorylation > CTDK-I protein kinase complex > T-class cyclin regulatory component
Identifier: 15.3.2.1.2
Parent bin: RNA biosynthesis > RNA polymerase II-dependent transcription > RNA polymerase-II phosphorylation/dephosphorylation > CTDK-I protein kinase complex
